Regulon: Thhalv10017235m.g targets
Species: Eutrema salsugineum
Database: PlantRegMap
Method: promoter motif matches that lie in conserved elements or pass the FunTFBS conservation filter

Targets with a functional binding site (FunTFBS) (517):
Thhalv10010849m.g, Thhalv10000227m.g, Thhalv10024297m.g, Thhalv10012996m.g, Thhalv10021323m.g, Thhalv10002434m.g, Thhalv10021648m.g, Thhalv10012894m.g, Thhalv10013289m.g, Thhalv10008298m.g, Thhalv10009042m.g, Thhalv10028111m.g, Thhalv10009282m.g, Thhalv10025027m.g, Thhalv10023768m.g, Thhalv10022999m.g, Thhalv10005777m.g, Thhalv10025017m.g, Thhalv10001488m.g, Thhalv10016066m.g, Thhalv10011512m.g, Thhalv10001357m.g, Thhalv10019977m.g, Thhalv10028744m.g, Thhalv10013569m.g,
Thhalv10000637m.g, Thhalv10004765m.g, Thhalv10007619m.g, Thhalv10016083m.g, Thhalv10011254m.g, Thhalv10000058m.g, Thhalv10008888m.g, Thhalv10021931m.g, Thhalv10003700m.g, Thhalv10003958m.g, Thhalv10018021m.g, Thhalv10000730m.g, Thhalv10024708m.g, Thhalv10026100m.g, Thhalv10025454m.g, Thhalv10016052m.g, Thhalv10004491m.g, Thhalv10002411m.g, Thhalv10004220m.g, Thhalv10002514m.g, Thhalv10018581m.g, Thhalv10010715m.g, Thhalv10014150m.g, Thhalv10004631m.g, Thhalv10011534m.g,
Thhalv10012866m.g, Thhalv10003864m.g, Thhalv10024366m.g, Thhalv10022464m.g, Thhalv10007707m.g, Thhalv10001895m.g, Thhalv10027503m.g, Thhalv10002675m.g, Thhalv10006998m.g, Thhalv10016264m.g, Thhalv10019131m.g, Thhalv10026439m.g, Thhalv10000157m.g, Thhalv10004509m.g, Thhalv10027442m.g, Thhalv10006716m.g, Thhalv10019411m.g, Thhalv10009861m.g, Thhalv10020134m.g, Thhalv10003627m.g, Thhalv10018253m.g, Thhalv10006327m.g, Thhalv10020885m.g, Thhalv10024637m.g, Thhalv10008346m.g,
Thhalv10005464m.g, Thhalv10020102m.g, Thhalv10024937m.g, Thhalv10015040m.g, Thhalv10028731m.g, Thhalv10004975m.g, Thhalv10026095m.g, Thhalv10018711m.g, Thhalv10002029m.g, Thhalv10017243m.g, Thhalv10023176m.g, Thhalv10009644m.g, Thhalv10006765m.g, Thhalv10028402m.g, Thhalv10026250m.g, Thhalv10010460m.g, Thhalv10024897m.g, Thhalv10026162m.g, Thhalv10002135m.g, Thhalv10017546m.g, Thhalv10003841m.g, Thhalv10020316m.g, Thhalv10004918m.g, Thhalv10011787m.g, Thhalv10019987m.g,
Thhalv10008779m.g, Thhalv10000969m.g, Thhalv10000739m.g, Thhalv10012194m.g, Thhalv10007614m.g, Thhalv10024792m.g, Thhalv10004024m.g, Thhalv10006712m.g, Thhalv10007907m.g, Thhalv10014583m.g, Thhalv10018229m.g, Thhalv10008184m.g, Thhalv10000754m.g, Thhalv10004831m.g, Thhalv10007608m.g, Thhalv10009966m.g, Thhalv10024402m.g, Thhalv10014627m.g, Thhalv10014588m.g, Thhalv10020860m.g, Thhalv10025247m.g, Thhalv10018722m.g, Thhalv10007837m.g, Thhalv10005239m.g, Thhalv10012652m.g,
Thhalv10024189m.g, Thhalv10028974m.g, Thhalv10027016m.g, Thhalv10026260m.g, Thhalv10011531m.g, Thhalv10026342m.g, Thhalv10021877m.g, Thhalv10008558m.g, Thhalv10009004m.g, Thhalv10005286m.g, Thhalv10008707m.g, Thhalv10026811m.g, Thhalv10013133m.g, Thhalv10004293m.g, Thhalv10007149m.g, Thhalv10011156m.g, Thhalv10012809m.g, Thhalv10017763m.g, Thhalv10026911m.g, Thhalv10017574m.g, Thhalv10001393m.g, Thhalv10028573m.g, Thhalv10007745m.g, Thhalv10006638m.g, Thhalv10006095m.g,
Thhalv10027164m.g, Thhalv10004427m.g, Thhalv10003847m.g, Thhalv10008417m.g, Thhalv10019824m.g, Thhalv10010982m.g, Thhalv10004730m.g, Thhalv10011294m.g, Thhalv10021259m.g, Thhalv10005461m.g, Thhalv10009713m.g, Thhalv10014252m.g, Thhalv10025946m.g, Thhalv10010446m.g, Thhalv10003753m.g, Thhalv10028025m.g, Thhalv10027248m.g, Thhalv10027262m.g, Thhalv10002595m.g, Thhalv10006954m.g, Thhalv10028984m.g, Thhalv10005900m.g, Thhalv10009063m.g, Thhalv10022645m.g, Thhalv10002440m.g,
Thhalv10020742m.g, Thhalv10018541m.g, Thhalv10006007m.g, Thhalv10027425m.g, Thhalv10008988m.g, Thhalv10014193m.g, Thhalv10001849m.g, Thhalv10006729m.g, Thhalv10001804m.g, Thhalv10001087m.g, Thhalv10023070m.g, Thhalv10002083m.g, Thhalv10016447m.g, Thhalv10027899m.g, Thhalv10004409m.g, Thhalv10000838m.g, Thhalv10020073m.g, Thhalv10021215m.g, Thhalv10016494m.g, Thhalv10021419m.g, Thhalv10016173m.g, Thhalv10025875m.g, Thhalv10005042m.g, Thhalv10005610m.g, Thhalv10007360m.g,
Thhalv10001791m.g, Thhalv10016964m.g, Thhalv10017417m.g, Thhalv10016892m.g, Thhalv10001206m.g, Thhalv10005604m.g, Thhalv10011061m.g, Thhalv10006350m.g, Thhalv10017735m.g, Thhalv10017191m.g, Thhalv10000909m.g, Thhalv10017882m.g, Thhalv10012502m.g, Thhalv10001117m.g, Thhalv10013809m.g, Thhalv10021033m.g, Thhalv10013906m.g, Thhalv10004636m.g, Thhalv10001970m.g, Thhalv10024900m.g, Thhalv10005054m.g, Thhalv10005492m.g, Thhalv10008472m.g, Thhalv10002843m.g, Thhalv10014596m.g,
Thhalv10025116m.g, Thhalv10008957m.g, Thhalv10027631m.g, Thhalv10017695m.g, Thhalv10024413m.g, Thhalv10004946m.g, Thhalv10020390m.g, Thhalv10003647m.g, Thhalv10016073m.g, Thhalv10017741m.g, Thhalv10026098m.g, Thhalv10007193m.g, Thhalv10002832m.g, Thhalv10000556m.g, Thhalv10004545m.g, Thhalv10010581m.g, Thhalv10000943m.g, Thhalv10001749m.g, Thhalv10009964m.g, Thhalv10004333m.g, Thhalv10013351m.g, Thhalv10008262m.g, Thhalv10004429m.g, Thhalv10010675m.g, Thhalv10013334m.g,
Thhalv10005455m.g, Thhalv10014227m.g, Thhalv10019197m.g, Thhalv10005089m.g, Thhalv10021804m.g, Thhalv10012955m.g, Thhalv10019625m.g, Thhalv10012416m.g, Thhalv10010065m.g, Thhalv10008386m.g, Thhalv10015320m.g, Thhalv10000998m.g, Thhalv10018189m.g, Thhalv10019277m.g, Thhalv10013671m.g, Thhalv10024768m.g, Thhalv10021039m.g, Thhalv10019025m.g, Thhalv10019786m.g, Thhalv10009040m.g, Thhalv10010906m.g, Thhalv10026036m.g, Thhalv10000728m.g, Thhalv10014152m.g, Thhalv10022627m.g,
Thhalv10022987m.g, Thhalv10008928m.g, Thhalv10022316m.g, Thhalv10025847m.g, Thhalv10021622m.g, Thhalv10013114m.g, Thhalv10024552m.g, Thhalv10004095m.g, Thhalv10005436m.g, Thhalv10017475m.g, Thhalv10018483m.g, Thhalv10024530m.g, Thhalv10022058m.g, Thhalv10011301m.g, Thhalv10026114m.g, Thhalv10022166m.g, Thhalv10022439m.g, Thhalv10007293m.g, Thhalv10010894m.g, Thhalv10015909m.g, Thhalv10017935m.g, Thhalv10002451m.g, Thhalv10009520m.g, Thhalv10023493m.g, Thhalv10026477m.g,
Thhalv10026361m.g, Thhalv10007442m.g, Thhalv10014118m.g, Thhalv10011323m.g, Thhalv10002382m.g, Thhalv10007735m.g, Thhalv10010630m.g, Thhalv10002021m.g, Thhalv10023083m.g, Thhalv10028743m.g, Thhalv10021551m.g, Thhalv10015791m.g, Thhalv10007073m.g, Thhalv10010773m.g, Thhalv10016090m.g, Thhalv10003129m.g, Thhalv10020112m.g, Thhalv10005478m.g, Thhalv10006504m.g, Thhalv10024359m.g, Thhalv10021184m.g, Thhalv10028766m.g, Thhalv10017727m.g, Thhalv10025966m.g, Thhalv10025276m.g,
Thhalv10011639m.g, Thhalv10000949m.g, Thhalv10010243m.g, Thhalv10014188m.g, Thhalv10025796m.g, Thhalv10000167m.g, Thhalv10003629m.g, Thhalv10005052m.g, Thhalv10028823m.g, Thhalv10017562m.g, Thhalv10010225m.g, Thhalv10016908m.g, Thhalv10008835m.g, Thhalv10018766m.g, Thhalv10019201m.g, Thhalv10006660m.g, Thhalv10008642m.g, Thhalv10021004m.g, Thhalv10016484m.g, Thhalv10019903m.g, Thhalv10021097m.g, Thhalv10027659m.g, Thhalv10010196m.g, Thhalv10025075m.g, Thhalv10005184m.g,
Thhalv10004987m.g, Thhalv10013050m.g, Thhalv10020894m.g, Thhalv10013861m.g, Thhalv10011709m.g, Thhalv10016966m.g, Thhalv10007960m.g, Thhalv10018561m.g, Thhalv10007575m.g, Thhalv10009696m.g, Thhalv10007328m.g, Thhalv10022820m.g, Thhalv10023619m.g, Thhalv10018527m.g, Thhalv10011086m.g, Thhalv10008273m.g, Thhalv10003866m.g, Thhalv10007372m.g, Thhalv10020592m.g, Thhalv10014833m.g, Thhalv10024434m.g, Thhalv10012677m.g, Thhalv10017137m.g, Thhalv10010700m.g, Thhalv10012517m.g,
Thhalv10015611m.g, Thhalv10010102m.g, Thhalv10009553m.g, Thhalv10015802m.g, Thhalv10018062m.g, Thhalv10003817m.g, Thhalv10007076m.g, Thhalv10002930m.g, Thhalv10007982m.g, Thhalv10004401m.g, Thhalv10013798m.g, Thhalv10024567m.g, Thhalv10020261m.g, Thhalv10008791m.g, Thhalv10028301m.g, Thhalv10004200m.g, Thhalv10003706m.g, Thhalv10004340m.g, Thhalv10022647m.g, Thhalv10018005m.g, Thhalv10002010m.g, Thhalv10012374m.g, Thhalv10021482m.g, Thhalv10021516m.g, Thhalv10017068m.g,
Thhalv10023196m.g, Thhalv10022555m.g, Thhalv10006192m.g, Thhalv10015577m.g, Thhalv10015079m.g, Thhalv10018817m.g, Thhalv10021141m.g, Thhalv10015965m.g, Thhalv10025350m.g, Thhalv10022575m.g, Thhalv10006963m.g, Thhalv10009140m.g, Thhalv10006211m.g, Thhalv10018096m.g, Thhalv10008226m.g, Thhalv10010228m.g, Thhalv10003853m.g, Thhalv10029033m.g, Thhalv10019098m.g, Thhalv10019862m.g, Thhalv10020200m.g, Thhalv10019863m.g, Thhalv10000050m.g, Thhalv10021228m.g, Thhalv10020220m.g,
Thhalv10005476m.g, Thhalv10009838m.g, Thhalv10009331m.g, Thhalv10013888m.g, Thhalv10010893m.g, Thhalv10024270m.g, Thhalv10024538m.g, Thhalv10005426m.g, Thhalv10025826m.g, Thhalv10021544m.g, Thhalv10021682m.g, Thhalv10010226m.g, Thhalv10008837m.g, Thhalv10020467m.g, Thhalv10028338m.g, Thhalv10026008m.g, Thhalv10023929m.g, Thhalv10020897m.g, Thhalv10004830m.g, Thhalv10008846m.g, Thhalv10009773m.g, Thhalv10008478m.g, Thhalv10017233m.g, Thhalv10000120m.g, Thhalv10017484m.g,
Thhalv10017290m.g, Thhalv10003965m.g, Thhalv10003905m.g, Thhalv10013198m.g, Thhalv10020532m.g, Thhalv10007581m.g, Thhalv10015369m.g, Thhalv10014755m.g, Thhalv10013842m.g, Thhalv10006440m.g, Thhalv10008134m.g, Thhalv10024425m.g, Thhalv10002742m.g, Thhalv10002669m.g, Thhalv10004981m.g, Thhalv10016179m.g, Thhalv10017014m.g, Thhalv10003625m.g, Thhalv10013256m.g, Thhalv10018307m.g, Thhalv10008288m.g, Thhalv10008537m.g, Thhalv10020154m.g, Thhalv10025165m.g, Thhalv10009143m.g,
Thhalv10002449m.g, Thhalv10027828m.g, Thhalv10025588m.g, Thhalv10010015m.g, Thhalv10003552m.g, Thhalv10017710m.g, Thhalv10007651m.g, Thhalv10005606m.g, Thhalv10015110m.g, Thhalv10025856m.g, Thhalv10024182m.g, Thhalv10022724m.g, Thhalv10019230m.g, Thhalv10011393m.g, Thhalv10023521m.g, Thhalv10009604m.g, Thhalv10028522m.g, Thhalv10014439m.g, Thhalv10007923m.g, Thhalv10013362m.g, Thhalv10021118m.g, Thhalv10014640m.g, Thhalv10028417m.g, Thhalv10003046m.g, Thhalv10015483m.g,
Thhalv10012508m.g, Thhalv10020355m.g, Thhalv10028369m.g, Thhalv10006736m.g, Thhalv10025230m.g, Thhalv10008116m.g, Thhalv10011551m.g, Thhalv10016100m.g, Thhalv10021414m.g, Thhalv10024490m.g, Thhalv10013953m.g, Thhalv10020559m.g, Thhalv10012251m.g, Thhalv10008467m.g, Thhalv10006552m.g, Thhalv10009358m.g, Thhalv10013018m.g

Targets with a motif in a conserved element (1142):
Thhalv10008658m.g Thhalv10026317m.g Thhalv10011170m.g Thhalv10027059m.g Thhalv10004404m.g Thhalv10004971m.g Thhalv10021291m.g Thhalv10015370m.g Thhalv10014837m.g Thhalv10014046m.g Thhalv10014999m.g Thhalv10003891m.g Thhalv10006947m.g Thhalv10003310m.g Thhalv10020707m.g Thhalv10005256m.g Thhalv10000194m.g Thhalv10015875m.g Thhalv10018994m.g Thhalv10001175m.g Thhalv10027265m.g Thhalv10025322m.g Thhalv10028897m.g Thhalv10028426m.g Thhalv10013757m.g
Thhalv10025783m.g Thhalv10006080m.g Thhalv10028905m.g Thhalv10014736m.g Thhalv10018306m.g Thhalv10019714m.g Thhalv10011000m.g Thhalv10009621m.g Thhalv10009998m.g Thhalv10006692m.g Thhalv10006645m.g Thhalv10012497m.g Thhalv10018742m.g Thhalv10021312m.g Thhalv10028840m.g Thhalv10008660m.g Thhalv10018429m.g Thhalv10017883m.g Thhalv10024436m.g Thhalv10009321m.g Thhalv10000085m.g Thhalv10027320m.g Thhalv10022040m.g Thhalv10005718m.g Thhalv10020825m.g
Thhalv10018802m.g Thhalv10002612m.g Thhalv10015550m.g Thhalv10028304m.g Thhalv10029466m.g Thhalv10009100m.g Thhalv10012777m.g Thhalv10014607m.g Thhalv10012953m.g Thhalv10014813m.g Thhalv10006634m.g Thhalv10021563m.g Thhalv10023366m.g Thhalv10007494m.g Thhalv10007311m.g Thhalv10021010m.g Thhalv10027621m.g Thhalv10018757m.g Thhalv10016442m.g Thhalv10025691m.g Thhalv10018360m.g Thhalv10010784m.g Thhalv10004346m.g Thhalv10020764m.g Thhalv10015815m.g
Thhalv10016346m.g Thhalv10000270m.g Thhalv10011161m.g Thhalv10019806m.g Thhalv10010514m.g Thhalv10023612m.g Thhalv10012756m.g Thhalv10014122m.g Thhalv10023869m.g Thhalv10010747m.g Thhalv10024227m.g Thhalv10006665m.g Thhalv10018759m.g Thhalv10020101m.g Thhalv10019940m.g Thhalv10023514m.g Thhalv10004358m.g Thhalv10018838m.g Thhalv10004213m.g Thhalv10017189m.g Thhalv10023525m.g Thhalv10011372m.g Thhalv10010909m.g Thhalv10016174m.g Thhalv10028718m.g
Thhalv10013015m.g Thhalv10007532m.g Thhalv10012308m.g Thhalv10008542m.g Thhalv10026407m.g Thhalv10024497m.g Thhalv10008352m.g Thhalv10028842m.g Thhalv10006323m.g Thhalv10010981m.g Thhalv10026891m.g Thhalv10019028m.g Thhalv10000030m.g Thhalv10012418m.g Thhalv10019986m.g Thhalv10028095m.g Thhalv10024758m.g Thhalv10004797m.g Thhalv10012434m.g Thhalv10028857m.g Thhalv10016489m.g Thhalv10015229m.g Thhalv10021327m.g Thhalv10007831m.g Thhalv10006496m.g
Thhalv10027047m.g Thhalv10017095m.g Thhalv10012528m.g Thhalv10024269m.g Thhalv10012834m.g Thhalv10005472m.g Thhalv10024634m.g Thhalv10002490m.g Thhalv10027784m.g Thhalv10017031m.g Thhalv10004006m.g Thhalv10029189m.g Thhalv10013364m.g Thhalv10023272m.g Thhalv10024471m.g Thhalv10020815m.g Thhalv10009828m.g Thhalv10020766m.g Thhalv10021380m.g Thhalv10011996m.g Thhalv10015851m.g Thhalv10021487m.g Thhalv10004137m.g Thhalv10002541m.g Thhalv10024200m.g
Thhalv10013545m.g Thhalv10018125m.g Thhalv10014355m.g Thhalv10004448m.g Thhalv10011655m.g Thhalv10008970m.g Thhalv10007725m.g Thhalv10008907m.g Thhalv10029345m.g Thhalv10020668m.g Thhalv10011215m.g Thhalv10008926m.g Thhalv10023405m.g Thhalv10011676m.g Thhalv10005992m.g Thhalv10016859m.g Thhalv10024455m.g Thhalv10018241m.g Thhalv10015784m.g Thhalv10022200m.g Thhalv10006737m.g Thhalv10018079m.g Thhalv10006183m.g Thhalv10018180m.g Thhalv10010185m.g
Thhalv10011997m.g Thhalv10015601m.g Thhalv10008194m.g Thhalv10005277m.g Thhalv10027281m.g Thhalv10009325m.g Thhalv10010160m.g Thhalv10017217m.g Thhalv10022416m.g Thhalv10010108m.g Thhalv10001498m.g Thhalv10014049m.g Thhalv10012552m.g Thhalv10018303m.g Thhalv10026034m.g Thhalv10029022m.g Thhalv10010031m.g Thhalv10006482m.g Thhalv10027483m.g Thhalv10004012m.g Thhalv10017993m.g Thhalv10024648m.g Thhalv10020687m.g Thhalv10026434m.g Thhalv10002121m.g
Thhalv10015399m.g Thhalv10020072m.g Thhalv10001733m.g Thhalv10022379m.g Thhalv10010777m.g Thhalv10007083m.g Thhalv10001421m.g Thhalv10027247m.g Thhalv10020685m.g Thhalv10011316m.g Thhalv10019106m.g Thhalv10004575m.g Thhalv10012891m.g Thhalv10003556m.g Thhalv10016271m.g Thhalv10013195m.g Thhalv10017822m.g Thhalv10009436m.g Thhalv10012609m.g Thhalv10024841m.g Thhalv10011621m.g Thhalv10028044m.g Thhalv10025610m.g Thhalv10024032m.g Thhalv10025794m.g
Thhalv10013959m.g Thhalv10021697m.g Thhalv10010426m.g Thhalv10008200m.g Thhalv10004958m.g Thhalv10026187m.g Thhalv10024845m.g Thhalv10003728m.g Thhalv10014927m.g Thhalv10011415m.g Thhalv10015076m.g Thhalv10027596m.g Thhalv10019297m.g Thhalv10019314m.g Thhalv10009824m.g Thhalv10028274m.g Thhalv10024457m.g Thhalv10021425m.g Thhalv10006127m.g Thhalv10019154m.g Thhalv10018411m.g Thhalv10002555m.g Thhalv10016628m.g Thhalv10018391m.g Thhalv10020161m.g
Thhalv10027879m.g Thhalv10018569m.g Thhalv10000946m.g Thhalv10005828m.g Thhalv10016896m.g Thhalv10024528m.g Thhalv10008786m.g Thhalv10028463m.g Thhalv10009686m.g Thhalv10019931m.g Thhalv10027356m.g Thhalv10012923m.g Thhalv10003803m.g Thhalv10003765m.g Thhalv10026867m.g Thhalv10012480m.g Thhalv10013751m.g Thhalv10007576m.g Thhalv10013222m.g Thhalv10025433m.g Thhalv10003852m.g Thhalv10004663m.g Thhalv10008738m.g Thhalv10023355m.g Thhalv10018790m.g
Thhalv10028803m.g Thhalv10016626m.g Thhalv10012348m.g Thhalv10008323m.g Thhalv10007568m.g Thhalv10011682m.g Thhalv10028843m.g Thhalv10006048m.g Thhalv10001131m.g Thhalv10019937m.g Thhalv10011737m.g Thhalv10022194m.g Thhalv10011815m.g Thhalv10008916m.g Thhalv10010357m.g Thhalv10029081m.g Thhalv10013635m.g Thhalv10002400m.g Thhalv10022581m.g Thhalv10018680m.g Thhalv10012516m.g Thhalv10026581m.g Thhalv10003294m.g Thhalv10023967m.g Thhalv10026462m.g
Thhalv10000105m.g Thhalv10021942m.g Thhalv10010783m.g Thhalv10012905m.g Thhalv10013122m.g Thhalv10018393m.g Thhalv10016684m.g Thhalv10021810m.g Thhalv10013710m.g Thhalv10013588m.g Thhalv10002616m.g Thhalv10005969m.g Thhalv10004256m.g Thhalv10006499m.g Thhalv10021131m.g Thhalv10014832m.g Thhalv10008579m.g Thhalv10027709m.g Thhalv10010283m.g Thhalv10012636m.g Thhalv10018578m.g Thhalv10009402m.g Thhalv10028922m.g Thhalv10003877m.g Thhalv10000260m.g
Thhalv10010481m.g Thhalv10024864m.g Thhalv10021565m.g Thhalv10013493m.g Thhalv10026280m.g Thhalv10008783m.g Thhalv10009033m.g Thhalv10000326m.g Thhalv10008868m.g Thhalv10015941m.g Thhalv10012686m.g Thhalv10012087m.g Thhalv10013731m.g Thhalv10006363m.g Thhalv10005963m.g Thhalv10015403m.g Thhalv10012678m.g Thhalv10024670m.g Thhalv10001455m.g Thhalv10004723m.g Thhalv10029063m.g Thhalv10024374m.g Thhalv10021768m.g Thhalv10020874m.g Thhalv10016057m.g
Thhalv10026461m.g Thhalv10007232m.g Thhalv10020381m.g Thhalv10018418m.g Thhalv10016049m.g Thhalv10017628m.g Thhalv10018184m.g Thhalv10028782m.g Thhalv10024004m.g Thhalv10002374m.g Thhalv10024609m.g Thhalv10006375m.g Thhalv10017983m.g Thhalv10014612m.g Thhalv10015774m.g Thhalv10021250m.g Thhalv10028937m.g Thhalv10019732m.g Thhalv10023225m.g Thhalv10021375m.g Thhalv10014692m.g Thhalv10021296m.g Thhalv10026587m.g Thhalv10009195m.g Thhalv10029109m.g
Thhalv10021243m.g Thhalv10023584m.g Thhalv10000189m.g Thhalv10018319m.g Thhalv10025657m.g Thhalv10020337m.g Thhalv10003863m.g Thhalv10002108m.g Thhalv10002594m.g Thhalv10010841m.g Thhalv10023246m.g Thhalv10025093m.g Thhalv10025541m.g Thhalv10008776m.g Thhalv10014124m.g Thhalv10008513m.g Thhalv10018132m.g Thhalv10024197m.g Thhalv10020828m.g Thhalv10019963m.g Thhalv10002120m.g Thhalv10024482m.g Thhalv10014417m.g Thhalv10024122m.g Thhalv10014414m.g
Thhalv10024580m.g Thhalv10003773m.g Thhalv10029047m.g Thhalv10010235m.g Thhalv10007702m.g Thhalv10026809m.g Thhalv10022927m.g Thhalv10009933m.g Thhalv10016594m.g Thhalv10012942m.g Thhalv10006204m.g Thhalv10028412m.g Thhalv10027521m.g Thhalv10024212m.g Thhalv10010115m.g Thhalv10014107m.g Thhalv10001774m.g Thhalv10010548m.g Thhalv10020660m.g Thhalv10019307m.g Thhalv10026144m.g Thhalv10014752m.g Thhalv10013887m.g Thhalv10015335m.g Thhalv10017006m.g
Thhalv10020901m.g Thhalv10028262m.g Thhalv10028686m.g Thhalv10009096m.g Thhalv10026969m.g Thhalv10012596m.g Thhalv10028356m.g Thhalv10001695m.g Thhalv10003518m.g Thhalv10017783m.g Thhalv10021799m.g Thhalv10012715m.g Thhalv10014987m.g Thhalv10013700m.g Thhalv10019901m.g Thhalv10005217m.g Thhalv10012661m.g Thhalv10012545m.g Thhalv10001457m.g Thhalv10017061m.g Thhalv10008278m.g Thhalv10001559m.g Thhalv10015976m.g Thhalv10021715m.g Thhalv10004260m.g
Thhalv10018950m.g Thhalv10005824m.g Thhalv10014875m.g Thhalv10007298m.g Thhalv10027504m.g Thhalv10021263m.g Thhalv10027315m.g Thhalv10017282m.g Thhalv10028400m.g Thhalv10004130m.g Thhalv10021515m.g Thhalv10004930m.g Thhalv10018219m.g Thhalv10003718m.g Thhalv10018467m.g Thhalv10014805m.g Thhalv10028358m.g Thhalv10022589m.g Thhalv10025186m.g Thhalv10023539m.g Thhalv10024108m.g Thhalv10013373m.g Thhalv10003967m.g Thhalv10025403m.g Thhalv10004486m.g
Thhalv10020692m.g Thhalv10001514m.g Thhalv10013981m.g Thhalv10004991m.g Thhalv10018756m.g Thhalv10008878m.g Thhalv10001438m.g Thhalv10003912m.g Thhalv10006519m.g Thhalv10016347m.g Thhalv10019620m.g Thhalv10007036m.g Thhalv10005715m.g Thhalv10013102m.g Thhalv10009863m.g Thhalv10010010m.g Thhalv10015291m.g Thhalv10012644m.g Thhalv10002944m.g Thhalv10025344m.g Thhalv10020243m.g Thhalv10013117m.g Thhalv10028864m.g Thhalv10008053m.g Thhalv10004788m.g
Thhalv10005191m.g Thhalv10006160m.g Thhalv10013538m.g Thhalv10001643m.g Thhalv10024726m.g Thhalv10028740m.g Thhalv10017472m.g Thhalv10003838m.g Thhalv10004469m.g Thhalv10013440m.g Thhalv10011070m.g Thhalv10020476m.g Thhalv10028638m.g Thhalv10018706m.g Thhalv10007063m.g Thhalv10005764m.g Thhalv10021734m.g Thhalv10016764m.g Thhalv10029052m.g Thhalv10015067m.g Thhalv10018336m.g Thhalv10023098m.g Thhalv10021446m.g Thhalv10014980m.g Thhalv10019904m.g
Thhalv10003527m.g Thhalv10008650m.g Thhalv10010478m.g Thhalv10018098m.g Thhalv10014432m.g Thhalv10013039m.g Thhalv10004693m.g Thhalv10005800m.g Thhalv10020485m.g Thhalv10005369m.g Thhalv10010170m.g Thhalv10006480m.g Thhalv10028809m.g Thhalv10027171m.g Thhalv10013088m.g Thhalv10025194m.g Thhalv10012592m.g Thhalv10007188m.g Thhalv10019976m.g Thhalv10022939m.g Thhalv10029231m.g Thhalv10024154m.g Thhalv10001937m.g Thhalv10026760m.g Thhalv10010561m.g
Thhalv10003859m.g Thhalv10020682m.g Thhalv10020730m.g Thhalv10018309m.g Thhalv10013996m.g Thhalv10003673m.g Thhalv10008395m.g Thhalv10024277m.g Thhalv10006423m.g Thhalv10004076m.g Thhalv10022461m.g Thhalv10022592m.g Thhalv10013747m.g Thhalv10024628m.g Thhalv10000407m.g Thhalv10007861m.g Thhalv10009905m.g Thhalv10003843m.g Thhalv10021053m.g Thhalv10007031m.g Thhalv10003396m.g Thhalv10015810m.g Thhalv10013692m.g Thhalv10027396m.g Thhalv10022493m.g
Thhalv10003869m.g Thhalv10017262m.g Thhalv10019881m.g Thhalv10009918m.g Thhalv10004811m.g Thhalv10004604m.g Thhalv10016863m.g Thhalv10022167m.g Thhalv10021543m.g Thhalv10026630m.g Thhalv10014094m.g Thhalv10007219m.g Thhalv10026528m.g Thhalv10023594m.g Thhalv10020033m.g Thhalv10007966m.g Thhalv10020013m.g Thhalv10013484m.g Thhalv10018034m.g Thhalv10009682m.g Thhalv10022038m.g Thhalv10021391m.g Thhalv10014828m.g Thhalv10006060m.g Thhalv10016533m.g
Thhalv10026026m.g Thhalv10019155m.g Thhalv10002635m.g Thhalv10018265m.g Thhalv10009934m.g Thhalv10022652m.g Thhalv10020689m.g Thhalv10001106m.g Thhalv10003154m.g Thhalv10010119m.g Thhalv10004197m.g Thhalv10029499m.g Thhalv10028986m.g Thhalv10002457m.g Thhalv10013049m.g Thhalv10021072m.g Thhalv10016555m.g Thhalv10008942m.g Thhalv10019612m.g Thhalv10026289m.g Thhalv10020690m.g Thhalv10007389m.g Thhalv10007491m.g Thhalv10019088m.g Thhalv10008859m.g
Thhalv10005726m.g Thhalv10028342m.g Thhalv10022749m.g Thhalv10027641m.g Thhalv10000988m.g Thhalv10001247m.g Thhalv10013378m.g Thhalv10018458m.g Thhalv10004534m.g Thhalv10013274m.g Thhalv10010423m.g Thhalv10015982m.g Thhalv10012720m.g Thhalv10012564m.g Thhalv10004144m.g Thhalv10025800m.g Thhalv10000942m.g Thhalv10014088m.g Thhalv10022742m.g Thhalv10000391m.g Thhalv10023125m.g Thhalv10001302m.g Thhalv10007517m.g Thhalv10011568m.g Thhalv10015391m.g
Thhalv10016654m.g Thhalv10027235m.g Thhalv10016228m.g Thhalv10007716m.g Thhalv10009327m.g Thhalv10003654m.g Thhalv10021159m.g Thhalv10025993m.g Thhalv10022245m.g Thhalv10024986m.g Thhalv10009295m.g Thhalv10015969m.g Thhalv10017534m.g Thhalv10016398m.g Thhalv10025283m.g Thhalv10007329m.g Thhalv10008025m.g Thhalv10008520m.g Thhalv10029017m.g Thhalv10020408m.g Thhalv10020851m.g Thhalv10026158m.g Thhalv10014808m.g Thhalv10022353m.g Thhalv10019788m.g
Thhalv10020371m.g Thhalv10028289m.g Thhalv10027270m.g Thhalv10007187m.g Thhalv10005791m.g Thhalv10012325m.g Thhalv10024056m.g Thhalv10000297m.g Thhalv10016197m.g Thhalv10007273m.g Thhalv10020966m.g Thhalv10021632m.g Thhalv10028198m.g Thhalv10009970m.g Thhalv10015395m.g Thhalv10026155m.g Thhalv10005309m.g Thhalv10008051m.g Thhalv10021801m.g Thhalv10025364m.g Thhalv10013262m.g Thhalv10017892m.g Thhalv10005880m.g Thhalv10028349m.g Thhalv10016994m.g
Thhalv10013997m.g Thhalv10018013m.g Thhalv10015037m.g Thhalv10009290m.g Thhalv10017356m.g Thhalv10007812m.g Thhalv10009017m.g Thhalv10010381m.g Thhalv10017984m.g Thhalv10014686m.g Thhalv10003357m.g Thhalv10001773m.g Thhalv10018206m.g Thhalv10009044m.g Thhalv10011171m.g Thhalv10006642m.g Thhalv10019274m.g Thhalv10025426m.g Thhalv10029315m.g Thhalv10006389m.g Thhalv10026646m.g Thhalv10024961m.g Thhalv10024744m.g Thhalv10016427m.g Thhalv10020636m.g
Thhalv10020086m.g Thhalv10015871m.g Thhalv10026610m.g Thhalv10006747m.g Thhalv10026097m.g Thhalv10002839m.g Thhalv10014928m.g Thhalv10003924m.g Thhalv10000221m.g Thhalv10013124m.g Thhalv10004709m.g Thhalv10026445m.g Thhalv10024572m.g Thhalv10002707m.g Thhalv10000365m.g Thhalv10013361m.g Thhalv10027830m.g Thhalv10022727m.g Thhalv10024401m.g Thhalv10014006m.g Thhalv10019026m.g Thhalv10021680m.g Thhalv10008938m.g Thhalv10006994m.g Thhalv10027581m.g
Thhalv10007720m.g Thhalv10014528m.g Thhalv10003780m.g Thhalv10002719m.g Thhalv10021157m.g Thhalv10025803m.g Thhalv10005495m.g Thhalv10001611m.g Thhalv10012806m.g Thhalv10005192m.g Thhalv10006096m.g Thhalv10022704m.g Thhalv10016446m.g Thhalv10005971m.g Thhalv10018536m.g Thhalv10014914m.g Thhalv10020293m.g Thhalv10002172m.g Thhalv10006677m.g Thhalv10016538m.g Thhalv10020178m.g Thhalv10022776m.g Thhalv10009015m.g Thhalv10009825m.g Thhalv10007968m.g
Thhalv10006607m.g Thhalv10021898m.g Thhalv10007573m.g Thhalv10018349m.g Thhalv10018279m.g Thhalv10013965m.g Thhalv10016322m.g Thhalv10001527m.g Thhalv10019085m.g Thhalv10016043m.g Thhalv10014978m.g Thhalv10020789m.g Thhalv10025802m.g Thhalv10028465m.g Thhalv10010295m.g Thhalv10015202m.g Thhalv10001534m.g Thhalv10006348m.g Thhalv10019068m.g Thhalv10002777m.g Thhalv10023456m.g Thhalv10021362m.g Thhalv10015674m.g Thhalv10020962m.g Thhalv10020338m.g
Thhalv10016480m.g Thhalv10016362m.g Thhalv10020980m.g Thhalv10021546m.g Thhalv10004993m.g Thhalv10007294m.g Thhalv10022231m.g Thhalv10016651m.g Thhalv10003355m.g Thhalv10007200m.g Thhalv10008043m.g Thhalv10002997m.g Thhalv10017872m.g Thhalv10019866m.g Thhalv10021246m.g Thhalv10010305m.g Thhalv10010349m.g Thhalv10024235m.g Thhalv10000894m.g Thhalv10020053m.g Thhalv10019906m.g Thhalv10014988m.g Thhalv10011277m.g Thhalv10023448m.g Thhalv10006639m.g
Thhalv10023617m.g Thhalv10013321m.g Thhalv10023277m.g Thhalv10006867m.g Thhalv10016961m.g Thhalv10014531m.g Thhalv10001294m.g Thhalv10008133m.g Thhalv10018989m.g Thhalv10012615m.g Thhalv10007160m.g Thhalv10020602m.g Thhalv10012201m.g Thhalv10010448m.g Thhalv10018522m.g Thhalv10011439m.g Thhalv10001716m.g Thhalv10003943m.g Thhalv10000731m.g Thhalv10019658m.g Thhalv10018004m.g Thhalv10025286m.g Thhalv10019231m.g Thhalv10002904m.g Thhalv10021676m.g
Thhalv10022658m.g Thhalv10023592m.g Thhalv10001303m.g Thhalv10013113m.g Thhalv10027549m.g Thhalv10027572m.g Thhalv10017135m.g Thhalv10021197m.g Thhalv10025032m.g Thhalv10005821m.g Thhalv10023043m.g Thhalv10027491m.g Thhalv10009707m.g Thhalv10006570m.g Thhalv10001456m.g Thhalv10026942m.g Thhalv10017367m.g Thhalv10005280m.g Thhalv10010337m.g Thhalv10013622m.g Thhalv10021218m.g Thhalv10008729m.g Thhalv10008484m.g Thhalv10007540m.g Thhalv10027020m.g
Thhalv10010411m.g Thhalv10016668m.g Thhalv10010212m.g Thhalv10027965m.g Thhalv10007296m.g Thhalv10004994m.g Thhalv10024153m.g Thhalv10013035m.g Thhalv10004844m.g Thhalv10019633m.g Thhalv10005448m.g Thhalv10000456m.g Thhalv10017869m.g Thhalv10016998m.g Thhalv10026272m.g Thhalv10017450m.g Thhalv10013654m.g Thhalv10004426m.g Thhalv10013283m.g Thhalv10017177m.g Thhalv10026440m.g Thhalv10004496m.g Thhalv10025196m.g Thhalv10022201m.g Thhalv10006529m.g
Thhalv10006946m.g Thhalv10011211m.g Thhalv10005794m.g Thhalv10028781m.g Thhalv10000276m.g Thhalv10007826m.g Thhalv10018267m.g Thhalv10012522m.g Thhalv10004188m.g Thhalv10006601m.g Thhalv10002577m.g Thhalv10026290m.g Thhalv10024938m.g Thhalv10020726m.g Thhalv10001405m.g Thhalv10004703m.g Thhalv10000394m.g Thhalv10001957m.g Thhalv10012711m.g Thhalv10024479m.g Thhalv10010103m.g Thhalv10020471m.g Thhalv10007091m.g Thhalv10001599m.g Thhalv10005407m.g
Thhalv10007186m.g Thhalv10021751m.g Thhalv10003779m.g Thhalv10004913m.g Thhalv10003793m.g Thhalv10004336m.g Thhalv10024808m.g Thhalv10006612m.g Thhalv10028170m.g Thhalv10012690m.g Thhalv10010582m.g Thhalv10015733m.g Thhalv10011065m.g Thhalv10001319m.g Thhalv10024527m.g Thhalv10002543m.g Thhalv10020817m.g Thhalv10000137m.g Thhalv10010713m.g Thhalv10009418m.g Thhalv10025679m.g Thhalv10002433m.g Thhalv10011901m.g Thhalv10005325m.g Thhalv10012329m.g
Thhalv10022839m.g Thhalv10001495m.g Thhalv10015488m.g Thhalv10010414m.g Thhalv10002446m.g Thhalv10003711m.g Thhalv10024261m.g Thhalv10012865m.g Thhalv10013393m.g Thhalv10013008m.g Thhalv10019342m.g Thhalv10012593m.g Thhalv10006502m.g Thhalv10022562m.g Thhalv10001359m.g Thhalv10011023m.g Thhalv10009408m.g Thhalv10015411m.g Thhalv10014797m.g Thhalv10004944m.g Thhalv10006889m.g Thhalv10022017m.g Thhalv10001283m.g Thhalv10017703m.g Thhalv10017566m.g
Thhalv10018642m.g Thhalv10021887m.g Thhalv10007127m.g Thhalv10010298m.g Thhalv10013397m.g Thhalv10009985m.g Thhalv10006410m.g Thhalv10008598m.g Thhalv10004273m.g Thhalv10012600m.g Thhalv10016551m.g Thhalv10004442m.g Thhalv10016407m.g Thhalv10001807m.g Thhalv10003815m.g Thhalv10022246m.g Thhalv10020224m.g Thhalv10001912m.g Thhalv10005911m.g Thhalv10027951m.g Thhalv10008591m.g Thhalv10025910m.g Thhalv10001641m.g Thhalv10012649m.g Thhalv10005368m.g
Thhalv10028768m.g Thhalv10023826m.g Thhalv10025374m.g Thhalv10027542m.g Thhalv10009772m.g Thhalv10023240m.g Thhalv10006150m.g Thhalv10026170m.g Thhalv10011454m.g Thhalv10026968m.g Thhalv10020646m.g Thhalv10019519m.g Thhalv10027216m.g Thhalv10007504m.g Thhalv10025164m.g Thhalv10009835m.g Thhalv10012717m.g Thhalv10013921m.g Thhalv10014435m.g Thhalv10006501m.g Thhalv10014829m.g Thhalv10004852m.g Thhalv10013206m.g Thhalv10000180m.g Thhalv10018029m.g
Thhalv10003601m.g Thhalv10004522m.g Thhalv10000084m.g Thhalv10018937m.g Thhalv10024865m.g Thhalv10020405m.g Thhalv10018270m.g Thhalv10011480m.g Thhalv10000956m.g Thhalv10007952m.g Thhalv10004582m.g Thhalv10003995m.g Thhalv10000852m.g Thhalv10028706m.g Thhalv10016982m.g Thhalv10022191m.g Thhalv10008166m.g Thhalv10026677m.g Thhalv10004678m.g Thhalv10006188m.g Thhalv10027613m.g Thhalv10025271m.g Thhalv10023739m.g Thhalv10020720m.g Thhalv10014080m.g
Thhalv10011468m.g Thhalv10010040m.g Thhalv10009285m.g Thhalv10007930m.g Thhalv10014142m.g Thhalv10004943m.g Thhalv10016143m.g Thhalv10006115m.g Thhalv10027219m.g Thhalv10027962m.g Thhalv10023333m.g Thhalv10005022m.g Thhalv10024585m.g Thhalv10014626m.g Thhalv10009816m.g Thhalv10027488m.g Thhalv10027189m.g Thhalv10021026m.g Thhalv10020389m.g Thhalv10024256m.g Thhalv10010914m.g Thhalv10025887m.g Thhalv10001019m.g Thhalv10020009m.g Thhalv10029407m.g
Thhalv10002683m.g Thhalv10022572m.g Thhalv10029450m.g Thhalv10012721m.g Thhalv10002727m.g Thhalv10021359m.g Thhalv10002672m.g Thhalv10027589m.g Thhalv10006361m.g Thhalv10008690m.g Thhalv10009880m.g Thhalv10018312m.g Thhalv10007545m.g Thhalv10002494m.g Thhalv10029427m.g Thhalv10004791m.g Thhalv10005955m.g Thhalv10016134m.g Thhalv10019051m.g Thhalv10000725m.g Thhalv10014876m.g Thhalv10014941m.g Thhalv10006730m.g Thhalv10014512m.g Thhalv10020126m.g
Thhalv10024337m.g Thhalv10026041m.g Thhalv10025612m.g Thhalv10010498m.g Thhalv10003926m.g Thhalv10009626m.g Thhalv10013807m.g Thhalv10001277m.g Thhalv10012438m.g Thhalv10015097m.g Thhalv10006579m.g Thhalv10024959m.g Thhalv10013077m.g Thhalv10018491m.g Thhalv10000870m.g Thhalv10022585m.g Thhalv10012153m.g Thhalv10025407m.g Thhalv10009178m.g Thhalv10025157m.g Thhalv10014121m.g Thhalv10006450m.g Thhalv10029403m.g Thhalv10005797m.g Thhalv10019066m.g
Thhalv10019838m.g Thhalv10016131m.g Thhalv10011571m.g Thhalv10003796m.g Thhalv10012783m.g Thhalv10021777m.g Thhalv10005027m.g Thhalv10014031m.g Thhalv10023081m.g Thhalv10010169m.g Thhalv10022057m.g Thhalv10009847m.g Thhalv10008121m.g Thhalv10019351m.g Thhalv10024746m.g Thhalv10016081m.g Thhalv10010233m.g
